L-methionine biosynthesis via salvage pathway in Nocardia arthritidis

Class: Amino-acid biosynthesis. Proteins placed by automatic annotation (unreviewed entries).

Sub-pathway: S-methyl-5-thio-alpha-D-ribose 1-phosphate from S-methyl-5'-thioadenosine (phosphorylase route)
Step 1 of 1: S-methyl-5'-thioadenosine phosphorylase (EC 2.4.2.28). Genes: mtnP (F5544_05615, A0A6G9Y703)
  S-methyl-5'-thioadenosine + phosphate = 5-(methylsulfanyl)-alpha-D-ribose 1-phosphate + adenine [RHEA:11852]

Sub-pathway: L-methionine from S-methyl-5-thio-alpha-D-ribose 1-phosphate
Step 1 of 6: S-methyl-5-thioribose-1-phosphate isomerase (EC 5.3.1.23). Genes: mtnA (F5544_36620, A0A6G9YPM3)
  5-(methylsulfanyl)-alpha-D-ribose 1-phosphate = 5-(methylsulfanyl)-D-ribulose 1-phosphate [RHEA:19989]
Step 3 of 6: acireductone synthase (EC 3.1.3.77). Genes: mtnC (F5544_36630, A0A6G9YPL3)
  5-methylsulfanyl-2,3-dioxopentyl phosphate + H2O = 1,2-dihydroxy-5-(methylsulfanyl)pent-1-en-3-one + phosphate [RHEA:21700]
Step 5 of 6: acireductone dioxygenase (Fe(2+)-requiring) (EC 1.13.11.54); acireductone dioxygenase (Ni(2+)-requiring) (EC 1.13.11.53). Genes: mtnD (F5544_36625, A0A6G9YQG0)
  1,2-dihydroxy-5-(methylsulfanyl)pent-1-en-3-one + O2 = 4-methylsulfanyl-2-oxobutanoate + formate + 2 H(+) [RHEA:24504]
  1,2-dihydroxy-5-(methylsulfanyl)pent-1-en-3-one + O2 = 3-(methylsulfanyl)propanoate + CO + formate + 2 H(+) [RHEA:14161]
